# External stimuli response > carbon dioxide > sensing and signalling > signal transducer kinase (HT1)

Organism: Triticum aestivum
Source: MapMan bin assignment (PLAZA 5.0)

Genes assigned to this bin (6):
TraesCS6B03G0514300, LOC123141385, TraesCS6A03G0425700, LOC123167045, LOC123152163, LOC123159481

Identifier: 26.2.1.2
Parent bin: External stimuli response > carbon dioxide > sensing and signalling
